Organism: Actinomadura rubteroloni. Proteins placed by automatic annotation (unreviewed entries).

Member: phosphogluconate dehydratase (EC 4.2.1.12). Genes: edd (BTM25_51170, A0A2P4UCZ2)
  6-phospho-D-gluconate = 2-dehydro-3-deoxy-6-phospho-D-gluconate + H2O [RHEA:17277]

Pathway: Entner-Doudoroff pathway (carbohydrate metabolism) in Actinomadura rubteroloni.
